Pathway: Lipoic acid metabolism - Bifidobacterium adolescentis ATCC 15703
KEGG pathway bad00785
Organism: Bifidobacterium adolescentis ATCC 15703 (Prokaryotes > Bacteria > Actinomycetota > Bifidobacterium)
The steps and any description are KEGG's general ones. This genome's genes are matched to them by orthology.
Class: Metabolism > Metabolism of cofactors and vitamins

Reactions:
  Enzyme N6-(dihydrolipoyl)lysine <=> Enzyme N6-(lipoyl)lysine. Enzyme N6-(dihydrolipoyl)lysine + NAD+ <=> Enzyme N6-(lipoyl)lysine + NADH + H+ (R07618, EC 1.8.1.4). Catalysed by dihydrolipoyl dehydrogenase: pdhD (BAD_0945).
  Dihydrolipoylprotein <=> Lipoylprotein. Dihydrolipoylprotein + NAD+ <=> Lipoylprotein + NADH + H+ (R03815, EC 1.8.1.4). Catalysed by dihydrolipoyl dehydrogenase: pdhD.
  (R)-Lipoate => Lipoyl-AMP. ATP + (R)-Lipoate <=> Diphosphate + Lipoyl-AMP (R07770, EC 6.3.1.20). Catalysed by lipoate---protein ligase: snoP (BAD_1338).
  Octanoic acid => [Lipoyl-carrier protein E2]-N6-octanoyl-L-lysine. ATP + Octanoic acid + Lipoyl-carrier protein E2 <=> [Lipoyl-carrier protein E2]-N6-octanoyl-L-lysine + AMP + Diphosphate (R12429, EC 6.3.1.20). Catalysed by lipoate---protein ligase: snoP.
  (R)-Lipoate => Lipoylprotein. ATP + (R)-Lipoate + Glycine cleavage system H <=> Lipoylprotein + AMP + Diphosphate (R12433, EC 6.3.1.20). Catalysed by lipoate---protein ligase: snoP.
  Dihydrolipoate => Dihydrolipoyl-AMP. ATP + Dihydrolipoate <=> Dihydrolipoyl-AMP + Diphosphate (R12434). Catalysed by lipoate---protein ligase: snoP.
  (R)-Lipoate => Enzyme N6-(lipoyl)lysine. ATP + (R)-Lipoate + Lipoyl-carrier protein E2 <=> Enzyme N6-(lipoyl)lysine + AMP + Diphosphate (R12449, EC 6.3.1.20). Catalysed by lipoate---protein ligase: snoP.

Other genes on the map:
  gcvH (BAD_1344): glycine cleavage system H protein [K02437]

Compounds on the reference map, across all species:
CO2; Ammonia; Pyruvate; Acetyl-CoA; 2-Oxoglutarate; Glycine; Thiamin diphosphate; Succinyl-CoA; Tetrahydrofolate; 3-Methyl-2-oxobutanoic acid; 5,10-Methylenetetrahydrofolate; 4-Methyl-2-oxopentanoate; 2-Oxoadipate; Glutaryl-CoA; 2-Methylpropanoyl-CoA; (S)-3-Methyl-2-oxopentanoic acid; [Protein]-S8-aminomethyldihydrolipoyllysine; Octanoyl-CoA; Lipoylprotein; Dihydrolipoate; 3-Methylbutanoyl-CoA; Dihydrolipoylprotein; 2-(alpha-Hydroxyethyl)thiamine diphosphate; 3-Carboxy-1-hydroxypropyl-ThPP; Octanoyl-[acp]; [Dihydrolipoyllysine-residue succinyltransferase] S-glutaryldihydrolipoyllysine; Octanoic acid; Enzyme N6-(lipoyl)lysine; Enzyme N6-(dihydrolipoyl)lysine; 3-Methyl-1-hydroxybutyl-ThPP; [Dihydrolipoyllysine-residue (2-methylpropanoyl)transferase] S-(3-methylbutanoyl)dihydrolipoyllysine; 2-Methyl-1-hydroxypropyl-ThPP; [Dihydrolipoyllysine-residue (2-methylpropanoyl)transferase] S-(2-methylpropanoyl)dihydrolipoyllysine; 2-Methyl-1-hydroxybutyl-ThPP; [Dihydrolipoyllysine-residue (2-methylpropanoyl)transferase] S-(2-methylbutanoyl)dihydrolipoyllysine; (S)-2-Methylbutanoyl-CoA; Lipoyl-AMP; (R)-Lipoate; [Dihydrolipoyllysine-residue succinyltransferase] S-succinyldihydrolipoyllysine; [Dihydrolipoyllysine-residue acetyltransferase] S-acetyldihydrolipoyllysine; [Glycine cleavage system H]-N6-octanoyl-L-lysine; [Lipoyl-carrier protein E2]-N6-octanoyl-L-lysine; Dihydrolipoyl-AMP; 4-Carboxy-1-hydroxybutyryl-ThPP

Related pathways:
  Citrate cycle (TCA cycle); Fatty acid biosynthesis; Glycine, serine and threonine metabolism; Valine, leucine and isoleucine degradation; Pyruvate metabolism
